Organism: Calamus simplicifolius
Source: MapMan bin assignment (PLAZA 5.0)

Genes assigned to this bin (1):
- CALSI_Maker00008057

MapMan bin: RNA biosynthesis > RNA polymerase II-dependent transcription > transcription co-activation > TAF module shared with SAGA/TFIId complexes > component TAF10
Identifier: 15.3.4.1.4
Parent bin: RNA biosynthesis > RNA polymerase II-dependent transcription > transcription co-activation > TAF module shared with SAGA/TFIId complexes
